MapMan bin: Lipid metabolism > lipid degradation > fatty acid degradation > core beta-oxidation > 3-ketoacyl-CoA thiolase (KAT)
Species: Magnolia biondii
Database: MapMan bin assignment (PLAZA 5.0)
Identifier: 5.7.3.2.3
Parent bin: Lipid metabolism > lipid degradation > fatty acid degradation > core beta-oxidation

Genes assigned to this bin (7):
- MBI07_g19565_MAGBIO
- MBI10_g03403_MAGBIO
- MBI10_g21118_MAGBIO
- MBI10_g27405_MAGBIO
- MBI15_g32556_MAGBIO
- MBI16_g19595_MAGBIO
- MBI16_g39577_MAGBIO
